Glycogen biosynthesis in Aquibium oceanicum

Class: Glycan biosynthesis. Proteins placed by automatic annotation (unreviewed entries).

Member: glucose-1-phosphate adenylyltransferase (EC 2.7.7.27). Genes: glgC (BSQ44_08495, A0A1L3SPW7)
  alpha-D-glucose 1-phosphate + ATP + H(+) = ADP-alpha-D-glucose + diphosphate [RHEA:12120]
Member: starch synthase (EC 2.4.1.21). Genes: glgA (BSQ44_08500, A0A1L3SQ32)
  [(1->4)-alpha-D-glucosyl](n) + ADP-alpha-D-glucose = [(1->4)-alpha-D-glucosyl](n+1) + ADP + H(+) [RHEA:18189]
Other members. Genes: glgB (BSQ44_02775, A0A1L3SM32)
